Organism: Chara braunii
Source: MapMan bin assignment (PLAZA 5.0)

Genes assigned to this bin (1):
- CBR_g39031

MapMan bin: Multi-process regulation > Rop-GTPase regulatory system > ROP-activating protein (RopGAP)
Identifier: 27.4.2
Parent bin: Multi-process regulation > Rop-GTPase regulatory system
